DTDP-L-rhamnose biosynthesis in Arenimonas composti TR7-09 = DSM 18010

Class: Carbohydrate biosynthesis. Proteins placed by automatic annotation (unreviewed entries).

Member: dTDP-4-dehydrorhamnose 3,5-epimerase (EC 5.1.3.13). Genes: P873_04615 (A0A091BEE0)
  dTDP-4-dehydro-6-deoxy-alpha-D-glucose = dTDP-4-dehydro-beta-L-rhamnose [RHEA:16969]
Member: dTDP-4-dehydrorhamnose reductase (EC 1.1.1.133). Genes: P873_04610 (A0A091BHP5)
  dTDP-beta-L-rhamnose + NADP(+) = dTDP-4-dehydro-beta-L-rhamnose + NADPH + H(+) [RHEA:21796]
